Purine nucleoside salvage in Pullulanibacillus camelliae

Class: Purine metabolism. Proteins placed by automatic annotation (unreviewed entries).

Member: purine-nucleoside phosphorylase (EC 2.4.2.1). Genes: deoD (GCM10011391_16090, A0A8J2YEN9)
  a purine 2'-deoxy-D-ribonucleoside + phosphate = a purine nucleobase + 2-deoxy-alpha-D-ribose 1-phosphate [RHEA:36431]
